Organism: Desulfurispirillum indicum S5. Proteins placed by automatic annotation (unreviewed entries).

Sub-pathway: L-tryptophan from chorismate
Step 2 of 5: anthranilate phosphoribosyltransferase (EC 2.4.2.18). Genes: trpD (Selin_2156, E6W3C2)
  N-(5-phospho-beta-D-ribosyl)anthranilate + diphosphate = 5-phospho-alpha-D-ribose 1-diphosphate + anthranilate [RHEA:11768]
Step 3 of 5: phosphoribosylanthranilate isomerase (EC 5.3.1.24). Genes: trpF (Selin_2158, E6W3C4)
  N-(5-phospho-beta-D-ribosyl)anthranilate = 1-(2-carboxyphenylamino)-1-deoxy-D-ribulose 5-phosphate [RHEA:21540]
Step 4 of 5: indole-3-glycerol-phosphate synthase (EC 4.1.1.48). Genes: trpC (Selin_2157, E6W3C3)
  1-(2-carboxyphenylamino)-1-deoxy-D-ribulose 5-phosphate + H(+) = (1S,2R)-1-C-(indol-3-yl)glycerol 3-phosphate + CO2 + H2O [RHEA:23476]
Step 5 of 5: tryptophan synthase (EC 4.2.1.20). Genes: trpB (Selin_1956, E6W2D3), trpB (Selin_2072, E6W2W7), trpA (Selin_0160, E6W5I7)
  (1S,2R)-1-C-(indol-3-yl)glycerol 3-phosphate + L-serine = D-glyceraldehyde 3-phosphate + L-tryptophan + H2O [RHEA:10532]

Pathway: L-tryptophan biosynthesis (amino-acid biosynthesis) in Desulfurispirillum indicum S5.
